Organism: Cardamine hirsuta
Source: MapMan bin assignment (PLAZA 5.0)

N-acetylglucosamine transferase complex (7):
CARHR119890 CARHR051330 CARHR200650 CARHR243860 CARHR134310 CARHR129140 CARHR150840

N-acetylglucosaminyl-phosphatidylinositol de-N-acetylase (1):
CARHR168490

Mannosyltransferase-I complex (2):
CARHR174600, CARHR191400

Mannosyltransferase-II (1):
CARHR012200

Mannosyltransferase-III (1):
CARHR198500

Phosphoethanolamine transferase-I (2):
CARHR075600, CARHR075590

Phosphoethanolamine transferase-II (1):
CARHR016550

Phosphodiesterase (1):
CARHR195960

MapMan bin: Protein modification > lipidation > glycophosphatidylinositol (GPI) anchor addition > GPI pre-assembly
Identifier: 18.3.4.1
Parent bin: Protein modification > lipidation > glycophosphatidylinositol (GPI) anchor addition
Child terms with annotated genes: Protein modification > lipidation > glycophosphatidylinositol (GPI) anchor addition > GPI pre-assembly > GPI N-acetylglucosamine transferase complex (7); Protein modification > lipidation > glycophosphatidylinositol (GPI) anchor addition > GPI pre-assembly > N-acetylglucosaminyl-phosphatidylinositol de-N-acetylase (PIG-L) (1); Protein modification > lipidation > glycophosphatidylinositol (GPI) anchor addition > GPI pre-assembly > mannosyltransferase-I complex (2); Protein modification > lipidation > glycophosphatidylinositol (GPI) anchor addition > GPI pre-assembly > mannosyltransferase-II (PIG-V) (1); Protein modification > lipidation > glycophosphatidylinositol (GPI) anchor addition > GPI pre-assembly > mannosyltransferase-III (PIG-B) (1); Protein modification > lipidation > glycophosphatidylinositol (GPI) anchor addition > GPI pre-assembly > phosphoethanolamine transferase-I (PIG-N) (2); Protein modification > lipidation > glycophosphatidylinositol (GPI) anchor addition > GPI pre-assembly > phosphoethanolamine transferase-II (PIG-F) (1); Protein modification > lipidation > glycophosphatidylinositol (GPI) anchor addition > GPI pre-assembly > phosphodiesterase (PIG-O) (1)
